UDP-alpha-D-glucuronate biosynthesis in Pseudomonas multiresinivorans

Class: Nucleotide-sugar biosynthesis. Proteins placed by automatic annotation (unreviewed entries).

Sub-pathway: UDP-alpha-D-glucuronate from UDP-alpha-D-glucose
Step 1 of 1: UDP-glucose 6-dehydrogenase (EC 1.1.1.22). Genes: G4G71_27495 (A0A7Z3BR22)
  UDP-alpha-D-glucose + 2 NAD(+) + H2O = UDP-alpha-D-glucuronate + 2 NADH + 3 H(+) [RHEA:23596]
